D-myo-inositol (1,4,5)-trisphosphate degradation

Organism: Arabidopsis halleri
Source: AhalleriCyc enzyme list, placed on PMN pathways by enzyme name (computationally predicted pathway/genome database)

Steps:
1. H2O + D-myo-inositol (1,4,5)-trisphosphate => D-myo-inositol (1,4)-bisphosphate + phosphate (EC 3.1.3.56; 3.1.3.56-RXN)
   enzyme: Ins(1,4,5)P3 5-phosphatase, encoded by Ah6G34450, Ah1G05540, Ah4G17140, Ah7G25060, Ah4G32800, Ah1G39620
2. D-myo-inositol (1,4)-bisphosphate + H2O => phosphate + 1D-myo-inositol 4-monophosphate (EC 3.1.3.57; 3.1.3.57-RXN)
   enzyme: inositol 1,4-bisphosphate 1-phosphatase, encoded by Ah8G31330, Ah8G31340, Ah8G31350, Ah6G09740
3. 1D-myo-inositol 4-monophosphate + H2O => myo-inositol + phosphate (EC 3.1.3.25; RXN-10952)
   no enzyme is linked to this step in the database

Genes (10): Ah6G34450, Ah1G05540, Ah4G17140, Ah7G25060, Ah4G32800, Ah1G39620, Ah8G31330, Ah8G31340, Ah8G31350, Ah6G09740

Identifier: PWY-6363
Pathway class: Cyclitol Degradation
Linked pathways: myo-inositol -> 3-phosphoinositide biosynthesis -> D-myo-inositol (1,4,5)-trisphosphate biosynthesis; D-myo-inositol (1,4,5)-trisphosphate -> D-myo-inositol (1,4,5)-trisphosphate biosynthesis
Evidence in the reference record: computational

Summary (from the reference record of this pathway):
Summary from MetaCyc: D-myo-inositol (1,4,5)-trisphosphate is a secondary messenger molecule used in signal transduction and lipid signaling in eukaryotic cells. It mediates the biological response of a large number of hormones and neurotransmitters in target cells by regulating calcium release from intracellular stores. D-myo-inositol (1,4,5)-trisphosphate is synthesized by hydrolysis of phosphatidylinositol 4,5-bisphosphate (PIP2), a phospholipid that is located in the plasma membrane, by the action of phospholipase C, as described in D-myo-inositol (1,4,5)-trisphosphate biosynthesis. Once formed, the levels of D-myo-inositol (1,4,5)-trisphosphate are tightly regulated by two mechanisms. In the first mechanism, which is described in this pathway, the compound is dephosphorylated in three successive steps, via D-myo-inositol (1,4)-bisphosphate and 1D-myo-inositol 4-monophosphate [PMID 6285891, 6095097], providing myo-inositol that can be recycled to the plasma membrane as posphatidylinositol. In the second mechanism, D-myo-inositol (1,4,5)-trisphosphate is phosphorylated further to generate additional phosphoinositol compounds, many of which play key roles in various cellular processes (see D-myo-inositol (1,3,4)-trisphosphate biosynthesis).
